Serine biosynthesis in Pseudopedobacter saltans DSM 12145

Genome GCF_000190735.1 (Bacteroidota); 4 of 4 orthologous groups present.

- SerA, Phosphoglycerate dehydrogenase (COG0111; EC 1.1.1.95): PEDSA_RS05010 (WP_013632072.1, 315 aa), PEDSA_RS16580 (WP_013634319.1, 308 aa)
- SerC, Phosphoserine aminotransferase (COG1932; EC 2.6.1.52): PEDSA_RS05005 (WP_013632071.1, 355 aa)
- SerB, Phosphoserine phosphatase (COG0560; EC 3.1.3.3): PEDSA_RS17900 (WP_013634577.1, 431 aa)
- GlyA, Glycine/serine hydroxymethyltransferase (COG0112; EC 2.1.2.1): PEDSA_RS16375 (WP_013634278.1, 423 aa)
